Organism: Porphyromonas somerae. Proteins placed by automatic annotation (unreviewed entries).

Sub-pathway: L-leucine from 3-methyl-2-oxobutanoate
Step 4 of 4: branched-chain-amino-acid transaminase (EC 2.6.1.42). Genes: HMPREF3185_01327 (A0A134B6B7)
  L-valine + 2-oxoglutarate = 3-methyl-2-oxobutanoate + L-glutamate [RHEA:24813]
  L-leucine + 2-oxoglutarate = 4-methyl-2-oxopentanoate + L-glutamate [RHEA:18321]
  L-isoleucine + 2-oxoglutarate = (S)-3-methyl-2-oxopentanoate + L-glutamate [RHEA:24801]

Pathway: L-leucine biosynthesis (amino-acid biosynthesis) in Porphyromonas somerae.
